Folate biosynthesis - Calliphora vicina (urban bluebottle blowfly)
KEGG pathway cvj00790
Organism: Calliphora vicina (urban bluebottle blowfly) (Eukaryotes > Animals > Insects > Diptera)
The steps and any description are KEGG's general ones. This genome's genes are matched to them by orthology.
Only part of this genome's gene assignments is listed here.
Class: Metabolism > Metabolism of cofactors and vitamins

## Tetrahydrobiopterin biosynthesis, GTP => BH4 (module M00842, complete in this genome)
1) GTP => Formamidopyrimidine nucleoside triphosphate. GTP + H2O <=> Formamidopyrimidine nucleoside triphosphate (R00428, EC 3.5.4.16). Catalysed by GTP cyclohydrolase IA: Pu (135961904).
2) Formamidopyrimidine nucleoside triphosphate => 2,5-Diaminopyrimidine nucleoside triphosphate. Formamidopyrimidine nucleoside triphosphate + H2O <=> 2,5-Diaminopyrimidine nucleoside triphosphate + Formate (R05046, EC 3.5.4.16). Catalysed by GTP cyclohydrolase IA: Pu.
3) 2,5-Diaminopyrimidine nucleoside triphosphate <=> 2,5-Diamino-6-(5'-triphosphoryl-3',4'-trihydroxy-2'-oxopentyl)-amino-4-oxopyrimidine (R05048, EC 3.5.4.16). Catalysed by GTP cyclohydrolase IA: Pu.
4) 2,5-Diamino-6-(5'-triphosphoryl-3',4'-trihydroxy-2'-oxopentyl)-amino-4-oxopyrimidine => 7,8-Dihydroneopterin 3'-triphosphate. 7,8-Dihydroneopterin 3'-triphosphate + H2O <=> 2,5-Diamino-6-(5'-triphosphoryl-3',4'-trihydroxy-2'-oxopentyl)-amino-4-oxopyrimidine (R04639, EC 3.5.4.16). Catalysed by GTP cyclohydrolase IA: Pu.
5) 7,8-Dihydroneopterin 3'-triphosphate => 6-Pyruvoyltetrahydropterin. 7,8-Dihydroneopterin 3'-triphosphate <=> 6-Pyruvoyltetrahydropterin + Triphosphate (R04286, EC 4.2.3.12). Catalysed by 6-pyruvoyltetrahydropterin/6-carboxytetrahydropterin synthase: purple (135951372).
6) 6-Pyruvoyltetrahydropterin => Tetrahydrobiopterin. Tetrahydrobiopterin + 2 NADP+ <=> 6-Pyruvoyltetrahydropterin + 2 NADPH + 2 H+ (R08208, EC 1.1.1.153). Catalysed by sepiapterin reductase: 135956455, Sptr (135956913).

## Molybdenum cofactor biosynthesis, GTP => molybdenum cofactor (module M00880, complete in this genome)
1) GTP => (8S)-3',8-Cyclo-7,8-dihydroguanosine 5'-triphosphate. GTP + S-Adenosyl-L-methionine + Reduced acceptor <=> (8S)-3',8-Cyclo-7,8-dihydroguanosine 5'-triphosphate + 5'-Deoxyadenosine + L-Methionine + Acceptor (R09394, EC 4.1.99.22). Catalysed by GTP 3',8-cyclase / cyclic pyranopterin monophosphate synthase: Mocs1 (135954417).
2) (8S)-3',8-Cyclo-7,8-dihydroguanosine 5'-triphosphate => Precursor Z. (8S)-3',8-Cyclo-7,8-dihydroguanosine 5'-triphosphate + H2O <=> Precursor Z + Diphosphate (R11372, EC 4.6.1.17). Catalysed by GTP 3',8-cyclase / cyclic pyranopterin monophosphate synthase: Mocs1.
3) Precursor Z => Molybdopterin. Precursor Z + 2 Thiocarboxy-[sulfur-carrier protein] <=> Molybdopterin + 2 Sulfur-carrier protein (R09395, EC 2.8.1.12). Catalysed by molybdopterin synthase catalytic subunit: Mocs2B (135963226).
4) Molybdopterin => Adenylated molybdopterin. ATP + Molybdopterin <=> Diphosphate + Adenylated molybdopterin (R09726, EC 2.7.7.75). Catalysed by gephyrin: cin (135958837).
5) Adenylated molybdopterin => Molybdoenzyme molybdenum cofactor. Adenylated molybdopterin + Molybdate <=> Molybdoenzyme molybdenum cofactor + AMP + H2O (R09735, EC 2.10.1.1). Catalysed by gephyrin: cin.

## Tetrahydrofolate biosynthesis, GTP => THF (module M00126, partly present)
1) GTP => Formamidopyrimidine nucleoside triphosphate. Reaction R00428 (Pu), as in step 1 of module M00842.
2) Formamidopyrimidine nucleoside triphosphate => 2,5-Diaminopyrimidine nucleoside triphosphate. Reaction R05046 (Pu), as in step 2 of module M00842.
3) 2,5-Diaminopyrimidine nucleoside triphosphate => 2,5-Diamino-6-(5'-triphosphoryl-3',4'-trihydroxy-2'-oxopentyl)-amino-4-oxopyrimidine. Reaction R05048 (Pu), as in step 3 of module M00842.
4) 2,5-Diamino-6-(5'-triphosphoryl-3',4'-trihydroxy-2'-oxopentyl)-amino-4-oxopyrimidine => 7,8-Dihydroneopterin 3'-triphosphate. Reaction R04639 (Pu), as in step 4 of module M00842.
5) 7,8-Dihydroneopterin 3'-triphosphate => Dihydroneopterin phosphate. Reaction R04638.
6) Dihydroneopterin phosphate => 7,8-Dihydroneopterin. Reaction R04621.
Alternative to steps 5-6: 7,8-Dihydroneopterin 3'-triphosphate => 7,8-Dihydroneopterin. 7,8-Dihydroneopterin 3'-triphosphate + 3 H2O <=> 7,8-Dihydroneopterin + 3 Orthophosphate (R04620, EC 3.1.3.1). Catalysed by alkaline phosphatase: Alp9 (135955720), 135956524, 135957156, Alp11 (135958962), Alp13 (135959264), phu (135959467), 135960382, 135960714, Alp6 (135960935), Alp4 (135963967).
7) 7,8-Dihydroneopterin => 6-(Hydroxymethyl)-7,8-dihydropterin. Reaction R03504.
8) 6-(Hydroxymethyl)-7,8-dihydropterin => 6-Hydroxymethyl-7,8-dihydropterin diphosphate. Reaction R03503.
9) From the product of step 7: 6-(Hydroxymethyl)-7,8-dihydropterin => Dihydropteroate. Reaction R03066.
10) From the product of step 8: 6-Hydroxymethyl-7,8-dihydropterin diphosphate => Dihydropteroate. Reaction R03067.
11) Dihydropteroate => Dihydrofolate. ATP + Dihydropteroate + L-Glutamate <=> ADP + Orthophosphate + Dihydrofolate (R02237, EC 6.3.2.17). Catalysed by folylpolyglutamate synthase: Fpgs1 (135957014).
12) Dihydrofolate <=> Tetrahydrofolate. Tetrahydrofolate + NAD+ <=> Dihydrofolate + NADH + H+ (R00936, EC 1.5.1.3). Catalysed by dihydrofolate reductase: Dhfr (135949534). Alternatively: Tetrahydrofolate + NADP+ <=> Dihydrofolate + NADPH + H+ (R00939, EC 1.5.1.3). Catalysed by dihydrofolate reductase: Dhfr.

## Further reactions
7,8-Dihydroneopterin 3'-triphosphate => 6-Carboxy-5,6,7,8-tetrahydropterin. 7,8-Dihydroneopterin 3'-triphosphate + H2O <=> 6-Carboxy-5,6,7,8-tetrahydropterin + Acetaldehyde + Triphosphate (R09959, EC 4.1.2.50). Catalysed by 6-pyruvoyltetrahydropterin/6-carboxytetrahydropterin synthase: purple.
Dihydrofolate <=> Folate. Dihydrofolate + NAD+ <=> Folate + NADH + H+ (R02235, EC 1.5.1.3). Catalysed by dihydrofolate reductase: Dhfr.
Folate => Tetrahydrofolate. Tetrahydrofolate + 2 NAD+ <=> Folate + 2 NADH + 2 H+ (R00937, EC 1.5.1.3). Catalysed by dihydrofolate reductase: Dhfr.
Tetrahydrofolate <=> THF-L-glutamate. ATP + Tetrahydrofolate + L-Glutamate <=> ADP + Orthophosphate + THF-L-glutamate (R00942, EC 6.3.2.17). Catalysed by folylpolyglutamate synthase: Fpgs1.
Folate => Tetrahydrofolate. Tetrahydrofolate + 2 NADP+ <=> Folate + 2 NADPH + 2 H+ (R00940, EC 1.5.1.3). Catalysed by dihydrofolate reductase: Dhfr.
Dihydrofolate <=> Folate. Dihydrofolate + NADP+ <=> Folate + NADPH + H+ (R02236, EC 1.5.1.3). Catalysed by dihydrofolate reductase: Dhfr.
6-Pyruvoyltetrahydropterin => 6-Lactoyl-5,6,7,8-tetrahydropterin. 6-Lactoyl-5,6,7,8-tetrahydropterin + NADP+ <=> 6-Pyruvoyltetrahydropterin + NADPH + H+ (R04285, EC 1.1.1.21). Catalysed by aldehyde reductase: 135954805, 135955676.
6-Lactoyl-5,6,7,8-tetrahydropterin => Tetrahydrobiopterin. Tetrahydrobiopterin + NADP+ <=> 6-Lactoyl-5,6,7,8-tetrahydropterin + NADPH + H+ (R01813, EC 1.1.1.153). Catalysed by sepiapterin reductase: 135956455, Sptr.
Tetrahydrobiopterin => 4a-Hydroxytetrahydrobiopterin. L-Phenylalanine + Tetrahydrobiopterin + Oxygen <=> L-Tyrosine + 4a-Hydroxytetrahydrobiopterin (R07211, EC 1.14.16.1). Catalysed by phenylalanine-4-hydroxylase: Hn (135953287).
4a-Hydroxytetrahydrobiopterin => Dihydrobiopterin. 4a-Hydroxytetrahydrobiopterin <=> Dihydrobiopterin + H2O (R04734, EC 4.2.1.96). Catalysed by 4a-hydroxytetrahydrobiopterin dehydratase: Pcd (135948711).
Dihydrobiopterin <=> Tetrahydrobiopterin. Dihydrobiopterin + NADH + H+ <=> Tetrahydrobiopterin + NAD+ (R01793, EC 1.5.1.34). Catalysed by dihydropteridine reductase: Dhpr (135954874).
Tetrahydrobiopterin => 4a-Hydroxytetrahydrobiopterin. L-Tyrosine + Tetrahydrobiopterin + Oxygen <=> 3,4-Dihydroxy-L-phenylalanine + 4a-Hydroxytetrahydrobiopterin (R07212, EC 1.14.16.2). Catalysed by tyrosine 3-monooxygenase: ple (135953550).
Tetrahydrobiopterin => 4a-Hydroxytetrahydrobiopterin. L-Tryptophan + Tetrahydrobiopterin + Oxygen <=> 5-Hydroxy-L-tryptophan + 4a-Hydroxytetrahydrobiopterin (R07213, EC 1.14.16.4). Catalysed by tryptophan 5-monooxygenase: Trhn (135954213).
Dihydrobiopterin <=> Tetrahydrobiopterin. Dihydrobiopterin + NADPH + H+ <=> Tetrahydrobiopterin + NADP+ (R01794, EC 1.5.1.34). Catalysed by dihydropteridine reductase: Dhpr.
7,8-Dihydrobiopterin => Tetrahydrobiopterin. Tetrahydrobiopterin + NADP+ <=> 7,8-Dihydrobiopterin + NADPH + H+ (R11765, EC 1.5.1.3). Catalysed by dihydrofolate reductase: Dhfr.
Sepiapterin => 7,8-Dihydrobiopterin. 7,8-Dihydrobiopterin + NADP+ <=> Sepiapterin + NADPH + H+ (R02975, EC 1.1.1.153). Catalysed by sepiapterin reductase: 135956455, Sptr.
6-Pyruvoyltetrahydropterin => 6-(1'-Hydroxy-2'-oxopropyl)-tetrahydropterin. 6-(1'-Hydroxy-2'-oxopropyl)-tetrahydropterin + NADP+ <=> 6-Pyruvoyltetrahydropterin + NADPH + H+ (R11763, EC 1.1.1.153). Catalysed by sepiapterin reductase: 135956455, Sptr.
6-(1'-Hydroxy-2'-oxopropyl)-tetrahydropterin => Tetrahydrobiopterin. Tetrahydrobiopterin + NADP+ <=> 6-(1'-Hydroxy-2'-oxopropyl)-tetrahydropterin + NADPH + H+ (R11764, EC 1.1.1.21). Catalysed by aldehyde reductase: 135954805, 135955676.
Molybdoenzyme molybdenum cofactor => Thio-molybdenum cofactor. Molybdoenzyme molybdenum cofactor + L-Cysteine + Reduced acceptor + H+ <=> Thio-molybdenum cofactor + L-Alanine + H2O + Acceptor (R11583, EC 2.8.1.9). Catalysed by molybdenum cofactor sulfurtransferase: mal (135957061).
THF-polyglutamate <=> THF-polyglutamate. ATP + THF-polyglutamate(n) + L-Glutamate <=> ADP + Orthophosphate + THF-polyglutamate(n+1) (R04241, EC 6.3.2.17). Catalysed by folylpolyglutamate synthase: Fpgs1.
THF-polyglutamate => Tetrahydrofolate. THF-polyglutamate + (n-1) H2O <=> Tetrahydrofolate + (n-1) L-Glutamate (R04242, EC 3.4.19.9). Catalysed by gamma-glutamyl hydrolase: l(3)72Dp (135954695), 135954824.

## Modules complete in this genome
Tetrahydrobiopterin biosynthesis, GTP => BH4 (M00842)
Molybdenum cofactor biosynthesis, GTP => molybdenum cofactor (M00880)
